Lipoprotein biosynthesis (diacylglyceryl transfer) in Saprospira grandis str. Lewin

Class: Protein modification. Proteins placed by automatic annotation (unreviewed entries).

Member: phosphatidylglycerol--prolipoprotein diacylglyceryl transferase (EC 2.5.1.145). Genes: lgt (SGRA_3033, H6KZI5)
  L-cysteinyl-[prolipoprotein] + a 1,2-diacyl-sn-glycero-3-phospho-(1'-sn-glycerol) = an S-1,2-diacyl-sn-glyceryl-L-cysteinyl-[prolipoprotein] + sn-glycerol 1-phosphate + H(+) [RHEA:56712]
